One subsystem of AGORA2 Coprococcus eutactus ERR1022477, a genome-scale metabolic model of Coprococcus eutactus ERR1022477, version 2.01: 28 reactions and 24 genes.

- H2O + Salicin 6-phosphate => 2-(Hydroxymethyl)phenol + D-Glucose 6-phosphate in the cytosol. 6-phospho-beta-glucosidase (EC 3.2.1.86), encoded by ERR1022477.contigs.RAST.CDS.1086 or ERR1022477.contigs.RAST.CDS.1571. MetaNetX MNXR68225.
- D-Glucose 6-phosphate <=> beta-D-glucose 6-phosphate in the cytosol. alpha-D-Glucose 6-phosphate ketol-isomerase (EC 5.3.1.9), encoded by ERR1022477.contigs.RAST.CDS.418. MetaNetX MNXR69084.
- beta-D-glucose 6-phosphate <=> D-Fructose 6-phosphate in the cytosol. beta-D-Glucose 6-phosphate ketol-isomerase (EC 5.3.1.9), encoded by ERR1022477.contigs.RAST.CDS.418. MetaNetX MNXR82946.
- ATP + D-Fructose 6-phosphate => ADP + D-Fructose 1,6-bisphosphate + H+ in the cytosol. Phosphofructokinase (EC 2.7.1.11), encoded by ERR1022477.contigs.RAST.CDS.289 or ERR1022477.contigs.RAST.CDS.2651 or ERR1022477.contigs.RAST.CDS.1332. MetaNetX MNXR102507.
- D-Fructose 1,6-bisphosphate <=> Dihydroxyacetone phosphate + Glyceraldehyde 3-phosphate in the cytosol. Fructose-Bisphosphate Aldolase (EC 4.1.2.13), encoded by ERR1022477.contigs.RAST.CDS.807. Rhea 14732; KEGG R01068; MetaNetX MNXR99459.
- Dihydroxyacetone phosphate <=> Glyceraldehyde 3-phosphate in the cytosol. Triose-Phosphate Isomerase (EC 5.3.1.1), encoded by ERR1022477.contigs.RAST.CDS.2243. KEGG R01015; MetaNetX MNXR104918.
- Glyceraldehyde 3-phosphate + NAD+ + phosphate <=> 3-Phospho-D-glyceroyl phosphate + H+ + NADH in the cytosol. Glyceraldehyde-3-Phosphate Dehydrogenase (EC 1.2.1.12, 1.2.1.59), encoded by ERR1022477.contigs.RAST.CDS.2245. Rhea 10303; KEGG R01061; MetaNetX MNXR100040.
- 3-Phospho-D-glyceroyl phosphate + H2O => 3-Phospho-D-glycerate + H+ + phosphate in the cytosol. Acylphosphatase (EC 3.6.1.7), encoded by ERR1022477.contigs.RAST.CDS.1940. KEGG R01515; MetaNetX MNXR95410.
- 3-Phospho-D-glycerate + ATP <=> 3-Phospho-D-glyceroyl phosphate + ADP in the cytosol. Phosphoglycerate Kinase (EC 2.7.2.3), encoded by ERR1022477.contigs.RAST.CDS.2244. Rhea 14804; KEGG R01512; MetaNetX MNXR102538.
- D-Glycerate 2-phosphate <=> 3-Phospho-D-glycerate in the cytosol. Phosphoglycerate Mutase (EC 5.4.2.1, 5.4.2.11, 5.4.2.12), encoded by ERR1022477.contigs.RAST.CDS.1128 or ERR1022477.contigs.RAST.CDS.2239. Rhea 15904; KEGG R01518; MetaNetX MNXR102547.
- D-Glucose 6-phosphate <=> D-Fructose 6-phosphate in the cytosol. Glucose-6-Phosphate Isomerase (EC 5.3.1.9), encoded by ERR1022477.contigs.RAST.CDS.418. MetaNetX MNXR102535.
- beta D-Glucose 1-phosphate <=> beta-D-glucose 6-phosphate in the cytosol. phosphoglucomutase (EC 5.4.2.2), encoded by ERR1022477.contigs.RAST.CDS.2683. MetaNetX MNXR6562.
- D-Glucose 1-phosphate <=> D-Glucose 6-phosphate in the cytosol. Phosphoglucomutase (EC 5.4.2.2, 5.4.2.5, 5.4.2.8), no gene assigned. KEGG R08639; MetaNetX MNXR102548.
- H2O + Salicin 6-phosphate => 2-(Hydroxymethyl)phenol + beta-D-glucose 6-phosphate in the cytosol. Salicin 6 phosphate glucohydrolase (EC 3.2.1.86), encoded by ERR1022477.contigs.RAST.CDS.1571 or ERR1022477.contigs.RAST.CDS.1086. MetaNetX MNXR54928.
- Arbutin 6-phosphate + H2O => D-Glucose 6-phosphate + Hydroquinone in the cytosol. Arbutin 6-phosphate glucohydrolase (EC 3.2.1.86), encoded by ERR1022477.contigs.RAST.CDS.1571 or ERR1022477.contigs.RAST.CDS.1086. MetaNetX MNXR80352.
- Arbutin 6-phosphate + H2O => beta-D-glucose 6-phosphate + Hydroquinone in the cytosol. Arbutin 6-phosphate glucohydrolase (EC 3.2.1.86), encoded by ERR1022477.contigs.RAST.CDS.1571 or ERR1022477.contigs.RAST.CDS.1086. MetaNetX MNXR79708.
- Ethanol + NAD+ <=> Acetaldehyde + H+ + NADH in the cytosol. alcohol dehydrogenase (ethanol) (EC 1.1.1.1, 1.1.1.71), encoded by ERR1022477.contigs.RAST.CDS.2218. Rhea 25293; KEGG R00754; MetaNetX MNXR95725.
- 6-Phospho-beta-D-glucosyl-(1,4)-D-glucose + H2O => D-Glucose 6-phosphate + D-glucose in the cytosol. 6-phospho-beta-glucosidase (EC 3.2.1.86), encoded by ERR1022477.contigs.RAST.CDS.1571 or ERR1022477.contigs.RAST.CDS.1086. MetaNetX MNXR93692.
- ATP + D-glucose => ADP + D-Glucose 6-phosphate + H+ in the cytosol. Hexokinase (D-Glucose:ATP) (EC 2.7.1.1, 2.7.1.2), encoded by ERR1022477.contigs.RAST.CDS.2729. Rhea 17828; KEGG R00299; MetaNetX MNXR100612.
- D-Glycerate 2-phosphate <=> H2O + Phosphoenolpyruvate in the cytosol. Enolase (EC 4.2.1.11), encoded by ERR1022477.contigs.RAST.CDS.303. Rhea 10167; KEGG R00658; MetaNetX MNXR97932.
- ADP + H+ + Phosphoenolpyruvate => ATP + Pyruvate in the cytosol. Pyruvate Kinase (EC 2.7.1.40), encoded by ERR1022477.contigs.RAST.CDS.1863. Rhea 18160; KEGG R00200; MetaNetX MNXR103371.
- L-lactate + NAD+ <=> H+ + NADH + Pyruvate in the cytosol. L-Lactate Dehydrogenase (EC 1.1.1.27), encoded by ERR1022477.contigs.RAST.CDS.144. Rhea 23447; KEGG R00703; MetaNetX MNXR101040.
- ATP + phosphate + Pyruvate => AMP + H+ + Phosphoenolpyruvate + Diphosphate in the cytosol. Pyruvate,phosphate dikinase. (EC 2.7.9.1), encoded by ERR1022477.contigs.RAST.CDS.2339. MetaNetX MNXR4389.
- ATP + H2O + Pyruvate => AMP + 2 H+ + Phosphoenolpyruvate + phosphate in the cytosol. phosphoenolpyruvate synthase (EC 2.7.9.2), encoded by ERR1022477.contigs.RAST.CDS.1064. MetaNetX MNXR4414.
- ATP + D-Fructose 1-phosphate => ADP + D-Fructose 1,6-bisphosphate + H+ in the cytosol. fructose-1-phosphate kinase (EC 2.7.1.56), encoded by unknown gene and ERR1022477.contigs.RAST.CDS.1582. MetaNetX MNXR2301.
- ATP + D-Glucose 1-phosphate + H+ => ADP alpha-D-glucoside(2-) + Diphosphate in the cytosol. glucose-1-phosphate adenylyltransferase (EC 2.7.7.27), encoded by unknown gene and (ERR1022477.contigs.RAST.CDS.1114 or ERR1022477.contigs.RAST.CDS.1115). MetaNetX MNXR33815.
- ATP + beta D-glucose => ADP + beta-D-glucose 6-phosphate + H+ in the cytosol. ATPD-glucose 6-phosphotransferase (EC 2.7.1.1), encoded by ERR1022477.contigs.RAST.CDS.2729. MetaNetX MNXR5673.
- ATP + D-Tagatose 6-phosphate => ADP + H+ + D-Tagatose 1,6-biphosphate in the cytosol. Phosphofructokinase (EC 2.7.1.11), encoded by (unknown gene and ERR1022477.contigs.RAST.CDS.1582) or (ERR1022477.contigs.RAST.CDS.289 or ERR1022477.contigs.RAST.CDS.2651 or ERR1022477.contigs.RAST.CDS.1332). MetaNetX MNXR4173.

Genes: ERR1022477.contigs.RAST.CDS.1086, ERR1022477.contigs.RAST.CDS.1571, ERR1022477.contigs.RAST.CDS.1940, ERR1022477.contigs.RAST.CDS.2218, ERR1022477.contigs.RAST.CDS.303, ERR1022477.contigs.RAST.CDS.807, ERR1022477.contigs.RAST.CDS.1582, ERR1022477.contigs.RAST.CDS.418, ERR1022477.contigs.RAST.CDS.2245, ERR1022477.contigs.RAST.CDS.1114, ERR1022477.contigs.RAST.CDS.1115, ERR1022477.contigs.RAST.CDS.2729, ERR1022477.contigs.RAST.CDS.144, ERR1022477.contigs.RAST.CDS.289, ERR1022477.contigs.RAST.CDS.2651, ERR1022477.contigs.RAST.CDS.1332, ERR1022477.contigs.RAST.CDS.2244, ERR1022477.contigs.RAST.CDS.1128, ERR1022477.contigs.RAST.CDS.2239, ERR1022477.contigs.RAST.CDS.2683, ERR1022477.contigs.RAST.CDS.2339, ERR1022477.contigs.RAST.CDS.1064, ERR1022477.contigs.RAST.CDS.1863, ERR1022477.contigs.RAST.CDS.2243

Subsystem: Glycolysis/gluconeogenesis